A KEGG organism pathway
Organism: Pongo pygmaeus (Bornean orangutan) (Eukaryotes > Animals > Mammals > Primates)
Projected from a reference pathway through KEGG orthologs, so not all of it need apply to this organism.

Reactions:
Capecitabine (JAN/USP/INN) => 5'-Deoxy-5-fluorocytidine. Capecitabine + H2O <=> 5'-Deoxy-5-fluorocytidine + 1-Pentanol + CO2 (R08220, EC 3.1.1.1). Catalysed by carboxylesterase 1: 129015014, CES1 (129015016), 129015159; carboxylesterase 2: 129015596, 129015600.
5'-Deoxy-5-fluorocytidine => Doxifluridine (JP19/INN). 5'-Deoxy-5-fluorocytidine + H2O <=> 5'-Deoxy-5-fluorouridine + Ammonia (R08221, EC 3.5.4.5). Catalysed by cytidine deaminase: CDA (129044880).
Doxifluridine (JP19/INN) => Fluorouracil (JP19/USP/INN). 5'-Deoxy-5-fluorouridine + Orthophosphate <=> 5-FU + 5-Deoxyribose-1-phosphate (R08222, EC 2.4.2.4). Catalysed by thymidine phosphorylase: 129022772.
Fluorouracil (JP19/USP/INN) => 5,6-Dihydro-5-fluorouracil. 5-FU + NADPH + H+ <=> 5,6-Dihydro-5-fluorouracil + NADP+ (R08226, EC 1.3.1.2). Catalysed by dihydropyrimidine dehydrogenase (NADP+): DPYD (129007289).
5,6-Dihydro-5-fluorouracil => alpha-Fluoro-beta-ureidopropionic acid. 5,6-Dihydro-5-fluorouracil + H2O <=> alpha-Fluoro-beta-ureidopropionic acid (R08227, EC 3.5.2.2). Catalysed by dihydropyrimidinase: DPYS (129042704).
alpha-Fluoro-beta-ureidopropionic acid => alpha-Fluoro-beta-alanine. alpha-Fluoro-beta-ureidopropionic acid + H2O <=> alpha-Fluoro-beta-alanine + CO2 + Ammonia (R08228, EC 3.5.1.6). Catalysed by beta-ureidopropionase: UPB1 (129022938).
Fluorouracil (JP19/USP/INN) <=> 5-Fluorouridine. 5-FU + alpha-D-Ribose 1-phosphate <=> 5-Fluorouridine + Orthophosphate (R08229, EC 2.4.2.3). Catalysed by uridine phosphorylase: UPP2 (129031492), UPP1 (129040628).
5-Fluorouridine => 5-Fluorouridine monophosphate. 5-Fluorouridine + ATP <=> 5-Fluorouridine monophosphate + ADP (R08232, EC 2.7.1.48). Catalysed by uridine kinase: UCK2 (129007345), UCKL1 (129021663), UCK1 (129043720).
5-Fluorouridine monophosphate => 5-Fluorouridine diphosphate. ATP + 5-Fluorouridine monophosphate <=> ADP + 5-Fluorouridine diphosphate (R11891, EC 2.7.4.14). Catalysed by UMP-CMP kinase: CMPK1 (129037044).
5-Fluorouridine diphosphate => 5-Fluorodeoxyuridine diphosphate. 5-Fluorodeoxyuridine diphosphate + Thioredoxin disulfide + H2O <=> 5-Fluorouridine diphosphate + Thioredoxin (R11893, EC 1.17.4.1). Catalysed by ribonucleoside-diphosphate reductase subunit M1: RRM1 (129008193); ribonucleoside-diphosphate reductase subunit M2: RRM2 (129030558), RRM2B (129042403).
5-Fluorodeoxyuridine diphosphate => 5-Fluorodeoxyuridine triphosphate. ATP + 5-Fluorodeoxyuridine diphosphate <=> ADP + 5-Fluorodeoxyuridine triphosphate (R11895, EC 2.7.4.6). Catalysed by nucleoside-diphosphate kinase: 129009573, NME3 (129015940), NME4 (129016174), 129018379, NME2 (129018380), NME6 (129033374), NME7 (129040796).
5-Fluorodeoxyuridine triphosphate => 5-Fluorodeoxyuridine monophosphate. 5-Fluorodeoxyuridine triphosphate + H2O <=> 5-Fluorodeoxyuridine monophosphate + Diphosphate (R11896, EC 3.6.1.23). Catalysed by dUTP diphosphatase: DUT (129013761).
5-Fluorodeoxyuridine monophosphate => 5-Fluorodeoxyuridine diphosphate. ATP + 5-Fluorodeoxyuridine monophosphate <=> ADP + 5-Fluorodeoxyuridine diphosphate (R11892, EC 2.7.4.14). Catalysed by UMP-CMP kinase: CMPK1.
5-Fluorouridine diphosphate => 5-Fluorouridine triphosphate. ATP + 5-Fluorouridine diphosphate <=> ADP + 5-Fluorouridine triphosphate (R11894, EC 2.7.4.6). Catalysed by nucleoside-diphosphate kinase: 129009573, NME3, NME4, 129018379, NME2, NME6, NME7.
Fluorouracil (JP19/USP/INN) <=> Floxuridine (USP/INN). 5-FU + 2-Deoxy-D-ribose 1-phosphate <=> 5-Fluorodeoxyuridine + Orthophosphate (R08230, EC 2.4.2.4). Catalysed by thymidine phosphorylase: 129022772.
Floxuridine (USP/INN) => 5-Fluorodeoxyuridine monophosphate. 5-Fluorodeoxyuridine + ATP <=> 5-Fluorodeoxyuridine monophosphate + ADP (R08233, EC 2.7.1.21). Catalysed by thymidine kinase: TK2 (129015579), TK1 (129016892).
Fluorouracil (JP19/USP/INN) => 5-Fluorouridine monophosphate. 5-FU + 5-Phospho-alpha-D-ribose 1-diphosphate <=> 5-Fluorouridine monophosphate + Diphosphate (R08231, EC 2.4.2.10). Catalysed by uridine monophosphate synthetase: UMPS (129033029).
Tegafur (JP19/USAN/INN) => Fluorouracil (JP19/USP/INN). Tegafur + [Reduced NADPH---hemoprotein reductase] + Oxygen <=> 5-FU + Succinic aldehyde + [Oxidized NADPH---hemoprotein reductase] + H2O (R08225, EC 1.14.14.-). Catalysed by cytochrome P450 family 2 subfamily A6: 129019418.
Mercaptopurine (INN) => 6-Thiourate. 6-Mercaptopurine + 2 H2O + 2 Oxygen <=> 6-Thiourate + 2 Hydrogen peroxide (R08235, EC 1.17.3.2). Catalysed by xanthine dehydrogenase/oxidase: XDH (129030807).
Mercaptopurine (INN) => 6-Methylmercaptopurine. 6-Mercaptopurine + S-Adenosyl-L-methionine <=> 6-Methylmercaptopurine + S-Adenosyl-L-homocysteine (R08236, EC 2.1.1.67). Catalysed by thiopurine S-methyltransferase: 129018930, TPMT (129038016).
6-Methylmercaptopurine => 6-Methylthiopurine 5'-monophosphate ribonucleotide. 6-Methylmercaptopurine + 5-Phospho-alpha-D-ribose 1-diphosphate <=> 6-Methylthiopurine 5'-monophosphate ribonucleotide + Diphosphate (R08238, EC 2.4.2.8). Catalysed by hypoxanthine phosphoribosyltransferase: HPRT1 (129024904).
Mercaptopurine (INN) => 6-Thioinosine-5'-monophosphate. 6-Mercaptopurine + 5-Phospho-alpha-D-ribose 1-diphosphate <=> 6-Thioinosine-5'-monophosphate + Diphosphate (R08237, EC 2.4.2.8). Catalysed by hypoxanthine phosphoribosyltransferase: HPRT1.
6-Thioinosine-5'-monophosphate => 6-Methylthiopurine 5'-monophosphate ribonucleotide. 6-Thioinosine-5'-monophosphate + S-Adenosyl-L-methionine <=> 6-Methylthiopurine 5'-monophosphate ribonucleotide + S-Adenosyl-L-homocysteine (R08239, EC 2.1.1.67). Catalysed by thiopurine S-methyltransferase: 129018930, TPMT.
6-Thioinosine-5'-monophosphate => 6-Thioxanthine 5'-monophosphate. 6-Thioinosine-5'-monophosphate + NAD+ + H2O <=> 6-Thioxanthine 5'-monophosphate + NADH + H+ (R08240, EC 1.1.1.205). Catalysed by IMP dehydrogenase: 129024678, IMPDH2 (129033336), IMPDH1 (129040501), 129044678.
6-Thioxanthine 5'-monophosphate => 6-Thioguanosine monophosphate. 6-Thioxanthine 5'-monophosphate + ATP + L-Glutamine + H2O <=> 6-Thioguanosine monophosphate + AMP + Diphosphate + L-Glutamate (R08244, EC 6.3.5.2). Catalysed by GMP synthase (glutamine-hydrolysing): GMPS (129032394).
6-Thioguanosine monophosphate => 6-Methylthioguanosine monophosphate. 6-Thioguanosine monophosphate + S-Adenosyl-L-methionine <=> 6-Methylthioguanosine monophosphate + S-Adenosyl-L-homocysteine (R08246, EC 2.1.1.67). Catalysed by thiopurine S-methyltransferase: 129018930, TPMT.
6-Mercaptopurine ribonucleoside triphosphate => 6-Thioinosine-5'-monophosphate. 6-Mercaptopurine ribonucleoside triphosphate + H2O <=> 6-Thioinosine-5'-monophosphate + Diphosphate (R08243, EC 3.6.1.66). Catalysed by XTP/dITP diphosphohydrolase: ITPA (129021934).
Tioguanine (INN) => 6-Thioguanosine monophosphate. Thioguanine + 5-Phospho-alpha-D-ribose 1-diphosphate <=> 6-Thioguanosine monophosphate + Diphosphate (R08245, EC 2.4.2.8). Catalysed by hypoxanthine phosphoribosyltransferase: HPRT1.
Isoniazid (JP19/USP/INN) => N-Acetylisoniazid. Acetyl-CoA + Isoniazid <=> CoA + N-Acetylisoniazid (R08248, EC 2.3.1.5). Catalysed by arylamine N-acetyltransferase: NAT1 (129043088), NAT2 (129043091).
N-Acetylisoniazid => Isonicotinic acid + Acetylhydrazine. N-Acetylisoniazid + H2O <=> Acetylhydrazine + Isonicotinic acid (R08249, EC 3.1.1.1). Catalysed by carboxylesterase 1: 129015014, CES1, 129015159.
Acetylhydrazine => N,N'-Diacetylhydrazine. Acetyl-CoA + Acetylhydrazine <=> CoA + N,N'-Diacetylhydrazine (R08250, EC 2.3.1.5). Catalysed by arylamine N-acetyltransferase: NAT1, NAT2.
Hydrazine => Acetylhydrazine. Acetyl-CoA + Hydrazine <=> CoA + Acetylhydrazine (R11902, EC 2.3.1.5). Catalysed by arylamine N-acetyltransferase: NAT1, NAT2.
Acetylhydrazine => Hepatotoxins. Acetylhydrazine + NADPH + H+ + Oxygen <=> Hepatotoxins + NADP+ + H2O (R11904, EC 1.14.14.-). Catalysed by cytochrome P450 family 2 subfamily E1: CYP2E1 (129006033).
Hepatotoxins => R-S-Glutathione. Hepatotoxins + Glutathione <=> R-S-Glutathione (R11905, EC 2.5.1.18). Catalysed by glutathione S-transferase: GSTO2 (129006366), GSTO1 (129006367), MGST1 (129010647), MGST3 (129012761), 129022959, 129022960, 129022961, 129022970, 129022971, 129023142, 129024124, GSTM2 (129024415), GSTM4 (129024480), GSTM3 (129030271), 129030288, 129033978, MGST2 (129034743), 129038374, 129038562, 129038789, 129038800, 129038803, 129038944, 129038957, 129039050, 129039051, 129039292; glutathione S-transferase P: GSTP1 (129008235).
Isoniazid (JP19/USP/INN) => Hydrazine + Isonicotinic acid. Isoniazid + H2O <=> Isonicotinic acid + Hydrazine (R08251, EC 3.1.1.1). Catalysed by carboxylesterase 1: 129015014, CES1, 129015159.
Irinotecan (INN) => SN-38. Irinotecan + H2O <=> SN-38 + 1,4'-Bipiperidine-1'-carboxylic acid (R08255, EC 3.1.1.1). Catalysed by carboxylesterase 1: 129015014, CES1, 129015159; carboxylesterase 2: 129015596, 129015600.
SN-38 => SN38 glucuronide. SN-38 + UDP-glucuronate <=> SN38 glucuronide + UDP (R08259, EC 2.4.1.17). Catalysed by glucuronosyltransferase: 129031206, 129031627, 129032058, 134739304, 134739315, UGT2B4 (134739318), 134739319, UGT2B17 (134739427), 134739428, 134739429, 134739430, 134739431, 134739432, 134739433.
SN38 glucuronide => SN-38. SN38 glucuronide + H2O <=> SN-38 + D-Glucuronate (R08260, EC 3.2.1.31). Catalysed by beta-glucuronidase: 129040945, 129040950, GUSB (129040951).
Irinotecan <=> APC (R08256, EC 1.14.14.-). Catalysed by cytochrome P450 family 3 subfamily A4: CYP3A4 (129041698).
Irinotecan => NPC. Irinotecan + 2 [Reduced NADPH---hemoprotein reductase] + 2 Oxygen <=> NPC + Glutaral + 2 [Oxidized NADPH---hemoprotein reductase] + 2 H2O (R08257, EC 1.14.14.-). Catalysed by cytochrome P450 family 3 subfamily A4: CYP3A4.
NPC => SN-38. NPC + H2O <=> SN-38 + 4-Amino-1-piperidinecarboxylic acid (R08258, EC 3.1.1.1). Catalysed by carboxylesterase 1: 129015014, CES1, 129015159; carboxylesterase 2: 129015596, 129015600.
Isoniazid (JP19/USP/INN) => Isonicotinoyl radical. Isoniazid + Hydrogen peroxide <=> Isonicotinoyl radical + Diimine + 2 H2O (R11906, EC 1.11.2.2). Catalysed by myeloperoxidase: MPO (129017404).

Name of this pathway: Drug metabolism - other enzymes - Pongo pygmaeus (Bornean orangutan)
KEGG pathway ppyg00983
Class: Metabolism > Xenobiotics biodegradation and metabolism
